Organism: Mixta tenebrionis. Proteins placed by automatic annotation (unreviewed entries).

Member: aconitate hydratase (EC 4.2.1.3); 2-methylisocitrate dehydratase (EC 4.2.1.99). Genes: FKM52_03840 (A0A506VCE2), acnB (FKM52_05115, A0A506VFS2)
  citrate = D-threo-isocitrate [RHEA:10336]
  (2S,3R)-3-hydroxybutane-1,2,3-tricarboxylate = 2-methyl-cis-aconitate + H2O [RHEA:17941]

Pathway: propanoate degradation (organic acid metabolism) in Mixta tenebrionis.
